Glycerol degradation via glycerol kinase pathway in Mycobacteroides franklinii

Class: Polyol metabolism. Proteins placed by automatic annotation (unreviewed entries).

Sub-pathway: sn-glycerol 3-phosphate from glycerol
Step 1 of 1: glycerol kinase (EC 2.7.1.30). Genes: glpK (CCUG63697_04579, A0A4R8QU86)
  glycerol + ATP = sn-glycerol 3-phosphate + ADP + H(+) [RHEA:21644]
